Organism: Horornis vulcanius. Proteins placed by automatic annotation (unreviewed entries).

Other members. Genes: Dph2 (HORVUL_R00759, A0A7L3MTS7)

Pathway: peptidyl-diphthamide biosynthesis (protein modification) in Horornis vulcanius.
